Pathway: Nitrotoluene degradation - Formosa sediminum
KEGG pathway fop00633
Organism: Formosa sediminum (Prokaryotes > Bacteria > Bacteroidota > Formosa)
Projected from a reference pathway through KEGG orthologs, so not all of it need apply to this organism.
Class: Metabolism > Xenobiotics biodegradation and metabolism

Reactions
Trinitrotoluene => 4-Hydroxylamino-2,6-dinitrotoluene. Trinitrotoluene + 2 NADPH + 2 H+ <=> 4-Hydroxylamino-2,6-dinitrotoluene + 2 NADP+ + H2O (R08014, EC 1.-.-.-). Catalysed by nitroreductase / dihydropteridine reductase: nfsB (FNB79_13200); N-ethylmaleimide reductase: FNB79_13460.
Trinitrotoluene => 4-Hydroxylamino-2,6-dinitrotoluene. Trinitrotoluene + 2 NADH + 2 H+ <=> 4-Hydroxylamino-2,6-dinitrotoluene + 2 NAD+ + H2O (R08017, EC 1.-.-.-). Catalysed by nitroreductase / dihydropteridine reductase: nfsB; N-ethylmaleimide reductase: FNB79_13460.
Trinitrotoluene => 2-Hydroxylamino-4,6-dinitrotoluene. Trinitrotoluene + 2 NADH + 2 H+ <=> 2-Hydroxylamino-4,6-dinitrotoluene + 2 NAD+ + H2O (R08042, EC 1.-.-.-). Catalysed by nitroreductase / dihydropteridine reductase: nfsB; N-ethylmaleimide reductase: FNB79_13460.
